Cysteine Metabolism in Streptococcus ictaluri 707 05
Subsystem of EMBL GEMs Streptococcus ictaluri 707 05, a genome-scale metabolic model of Streptococcus ictaluri 707 05. It holds 5 reactions and 4 genes.
The model file names no subsystems; reactions are grouped by the subsystem or pathway that their identifiers have in BiGG, VMH, KEGG or MetaCyc, so a group may be only a fragment of its pathway.

- Cys-Gly + H2O => L-Cysteine + Glycine in the cytosol. Alanyl aminopeptidase (cys-gly) (EC 3.4.13.18), encoded by WP_008089231.1.
- L-Cysteine => L-Alanine + Sulfur in the cytosol. Cysteine desulfurase, encoded by WP_008089231.1.
- ATP + GTP + H2O + Sulfate => Adenosine 5'-phosphosulfate + GDP + Phosphate + Diphosphate in the cytosol. Sulfate adenyltransferase (EC 2.7.7.4), encoded by WP_008088239.1.
- Acetyl-CoA + L-Serine <=> O-Acetyl-L-serine + CoA in the cytosol. Serine O-acetyltransferase (EC 2.3.1.30), encoded by WP_008087157.1.
- 5 H+ + 3 NADPH + Sulfite => 3 H2O + Hydrogen sulfide + 3 NADP+ in the cytosol. Sulfite reductase  NADPH2 (EC 1.8.1.2), encoded by WP_008087529.1.

Genes: WP_008089231.1, WP_008088239.1, WP_008087157.1, WP_008087529.1